16bestgem Chordaria linearis: L-lysine biosynthesis I
Organism: Chordaria linearis
7 reactions and 17 genes.

1. L-Aspartate-4-semialdehyde:NADP+ oxidoreductase (phosphorylating) (ASPARTATE-SEMIALDEHYDE-DEHYDROGENASE-RXN)
   L-aspartate 4-semialdehyde + phosphate + NADP+ <=> L-aspartyl-4-phosphate + NADPH + H+  (cytosol)
   Genes: C_linearis_contig27_6985_1

2. ATP:L-aspartate 4-phosphotransferase (ASPARTATEKIN-RXN)
   L-aspartate + ATP => L-aspartyl-4-phosphate + ADP  (cytosol)
   Genes: (C_linearis_contig43_10694_1 and C_linearis_contig69_14207_1) or (C_linearis_contig74_14985_1) or (C_linearis_contig12_1816_1) or (C_linearis_contig15_3219_1 and C_linearis_contig15_3218_1) or (C_linearis_contig15_3218_1)

3. LL-2,6-Diaminoheptanedioate 2-epimerase (DIAMINOPIMEPIM-RXN)
   L,L-diaminopimelate <=> meso-diaminopimelate  (cytosol)
   Genes: C_linearis_contig79_15424_1

4. meso-2,6-Diaminoheptanedioate carboxy-lyase (DIAMINOPIMDECARB-RXN)
   meso-diaminopimelate + H+ => L-lysine + CO2  (cytosol)
   Genes: (C_linearis_contig9_16717_1) or (C_linearis_contig76_15252_1)

5. L-Aspartate-4-semialdehyde hydro-lyase (adding pyruvate and (DIHYDRODIPICSYN-RXN)
   pyruvate + L-aspartate 4-semialdehyde => (2S,4S)-4-hydroxy-2,3,4,5-tetrahydrodipicolinate + H2O + H+  (cytosol)
   Genes: (C_linearis_contig5_11625_1) or (C_linearis_contig4_9753_1) or (C_linearis_contig20_5025_1)

6. RXN-14014
   (2S,4S)-4-hydroxy-2,3,4,5-tetrahydrodipicolinate + NAD(P)H + H+ => (S)-2,3,4,5-tetrahydrodipicolinate + NAD(P)+ + H2O  (cytosol)
   Genes: C_linearis_contig19_4585_1

7. N-Succinyl-L-2,6-diaminoheptanedioate:2-ocoglytarate (SUCCINYLDIAMINOPIMTRANS-RXN)
   L-glutamate + N-succinyl-2-amino-6-ketopimelate => 2-oxoglutarate + N-succinyl-L,L-2,6-diaminopimelate  (cytosol)
   Genes: (C_linearis_contig27_6984_1) or (C_linearis_contig8_15500_1) or (C_linearis_contig22_5715_1)

Genes: C_linearis_contig27_6985_1, C_linearis_contig43_10694_1, C_linearis_contig69_14207_1, C_linearis_contig74_14985_1, C_linearis_contig12_1816_1, C_linearis_contig15_3219_1, C_linearis_contig15_3218_1, C_linearis_contig9_16717_1, C_linearis_contig76_15252_1, C_linearis_contig79_15424_1, C_linearis_contig5_11625_1, C_linearis_contig4_9753_1, C_linearis_contig20_5025_1, C_linearis_contig19_4585_1, C_linearis_contig27_6984_1, C_linearis_contig8_15500_1, C_linearis_contig22_5715_1